Organism: Rattus norvegicus (translated from human by orthology)
Evidence: text mining, prediction, high-throughput screens or automatic expansion of pathway diagrams; not curated as such by hand

Text-mined or predicted regulation:
A0A0G2K2H2 acts on [this gene product] [REACH; PMID 20472934]
Esr1 induces transcription of [this gene product] [ExTRI; PMID 11060289, 21447808]
A0A0G2JSI8 induces transcription of [this gene product] [ExTRI; PMID 11060289]
Esr2 induces transcription of [this gene product] [ExTRI; PMID 11060289]
Sp1 (Transcription factor Sp1) induces transcription of [this gene product] [ExTRI; PMID 11060289]
Transcription factors without a cited paper, each regulates transcription of [this gene product]: A0A8I5ZJF5, A0A8I6AE94, A6HRJ3, A6JMJ5, Cebpd, Cux1, Foxp2, Klf5, Maz, Neurod1, Nrf1, Six5, Smad5, Srebf1, Zfx [ReMap, DoRothEA confidence D]; A0A8I5ZMQ8, A6IHU9, Egr1, Mitf, Tfap2c [PAZAR, DoRothEA confidence D]; A6HTZ6 [JASPAR, ReMap, DoRothEA confidence C]; A6J8V5, E2f6, Jund, Myc [ENCODE-proximal]; A6KC47 [ARACNe-GTEx, PAZAR, ReMap, DoRothEA confidence B]; E2f4 [ARACNe-GTEx, PAZAR, DoRothEA confidence D]; Ets1 [PAZAR, ReMap, DoRothEA confidence B]; Thap1 [HOCOMOCO, ReMap, DoRothEA confidence C]
Phosphorylation at Ser101 by Prkca [NCI-PID; PMID 17197445]; A0A0G2K2H2 [REACH; PMID 20472934]; Rhoa [REACH; PMID 29307615]
Phosphorylation at Ser174 by Prkca [NCI-PID; PMID 17197445]; A0A0G2K2H2 [REACH; PMID 20472934]; Rhoa [REACH; PMID 29307615]

Target: Arhgdia
Identifier: Q5XI73
Protein name: Rho GDP-dissociation inhibitor 1